One subsystem of 2561898.4 (emmamglass/ProbioticsAndWomensHealth), a genome-scale metabolic model of Candidatus Campylobacter infans: 3 reactions and 1 gene.
The model file names no subsystems; reactions are grouped by the subsystem or pathway that their identifiers have in BiGG, VMH, KEGG or MetaCyc, so a group may be only a fragment of its pathway.
Identifiers like ttu:TERTU_2687 are KEGG genes, often of other species, which seem to stand in for this genome's matching genes.

reaction | equation | compartment | EC | gene rule | PMID
Diacylglycerol Acylhydrolase | 1,2-Diacyl-sn-glycerol + H2O <-> Glyceride + Carboxylic acid + H+ | cytosol | 3.1.1.3, 3.1.1.79 | ttu:TERTU_2687 | -
Triacylglycerol acylhydrolase | Triglyceride + H2O <-> 1,2-Diacyl-sn-glycerol + Fatty acid + H+ | cytosol | 3.1.1.3 | ttu:TERTU_2687 | -
ATP:glycerol 3-phosphotransferase | ATP + Glycerol <-> ADP + H+ + Glycerol-3-phosphate | cytosol | 2.7.1.30 | - | -

Subsystem: Glycerolipid metabolism